One subsystem of AGORA2 Brachyspira aalborgi PC390II, a genome-scale metabolic model of Brachyspira aalborgi PC390II, version 2.01: 11 reactions and 9 genes.

1. adenylsuccinate lyase, EC 4.3.2.2
   N6-(1,2-Dicarboxyethyl)-AMP <=> AMP + Fumarate  (cytosol)
   Genes: Brachyspira_aalborgi_PC390II__.RAST.CDS.1194

2. adenylosuccinate lyase, EC 4.3.2.2
   (S)-2-[5-Amino-1-(5-phospho-D-ribosyl)imidazole-4-carboxamido]succinate <=> 5-Amino-1-(5-Phospho-D-ribosyl)imidazole-4-carboxamide + Fumarate  (cytosol)
   Genes: Brachyspira_aalborgi_PC390II__.RAST.CDS.1194

3. Phosphoribosylaminoimidazolecarboxamide Formyltransferase, EC 2.1.2.3
   10-Formyltetrahydrofolate + 5-Amino-1-(5-Phospho-D-ribosyl)imidazole-4-carboxamide <=> 5-Formamido-1-(5-phospho-D-ribosyl)imidazole-4-carboxamide + 5,6,7,8-Tetrahydrofolate  (cytosol)
   Genes: Brachyspira_aalborgi_PC390II__.RAST.CDS.1612 and Brachyspira_aalborgi_PC390II__.RAST.CDS.1612

4. IMP Cyclohydrolase, EC 2.1.2.3, 3.5.4.10
   Water + IMP <=> 5-Formamido-1-(5-phospho-D-ribosyl)imidazole-4-carboxamide  (cytosol)
   Genes: Brachyspira_aalborgi_PC390II__.RAST.CDS.1612 and Brachyspira_aalborgi_PC390II__.RAST.CDS.1612

5. Glutamine Phosphoribosyldiphosphate Amidotransferase, EC 2.4.2.14
   L-glutamine + Water + 5-Phospho-alpha-D-ribose 1-diphosphate => L-glutamate + Diphosphate + 5-Phospho-beta-D-ribosylamine  (cytosol)
   Genes: Brachyspira_aalborgi_PC390II__.RAST.CDS.1241

6. phosphoribosylglycinamide synthetase, EC 6.3.4.13
   ATP + Glycine + 5-Phospho-beta-D-ribosylamine => ADP + N1-(5-Phospho-D-ribosyl)glycinamide + proton + hydrogenphosphate  (cytosol)
   Genes: Brachyspira_aalborgi_PC390II__.RAST.CDS.1611

7. phosphoribosylglycinamide formyltransferase, irreversible, EC 2.1.2.2
   10-Formyltetrahydrofolate + N1-(5-Phospho-D-ribosyl)glycinamide => N2-Formyl-N1-(5-phospho-D-ribosyl)glycinamide + proton + 5,6,7,8-Tetrahydrofolate  (cytosol)
   Genes: Brachyspira_aalborgi_PC390II__.RAST.CDS.1243

8. Phosphoribosylformylglycinamidine Synthase, EC 6.3.5.3
   ATP + N2-Formyl-N1-(5-phospho-D-ribosyl)glycinamide + L-glutamine + Water => ADP + 2-(Formamido)-N1-(5-phospho-D-ribosyl)acetamidine + L-glutamate + proton + hydrogenphosphate  (cytosol)
   Genes: Brachyspira_aalborgi_PC390II__.RAST.CDS.1610 and unknown gene and Brachyspira_aalborgi_PC390II__.RAST.CDS.1610

9. phosphoribosylaminoimidazole synthase, EC 6.3.3.1
   ATP + 2-(Formamido)-N1-(5-phospho-D-ribosyl)acetamidine => ADP + 5-amino-1-(5-phospho-D-ribosyl)imidazole + 2 proton + hydrogenphosphate  (cytosol)
   Genes: Brachyspira_aalborgi_PC390II__.RAST.CDS.1242

10. Phosphoribosylaminoimidazole carboxylase, EC 4.1.1.21
   5-amino-1-(5-phospho-D-ribosyl)imidazole + ATP + Bicarbonate => 5-amino-1-(5-phospho-D-ribosyl)imidazole-4-carboxylate + ADP + proton + hydrogenphosphate  (cytosol)
   Genes: Brachyspira_aalborgi_PC390II__.RAST.CDS.1239 and unknown gene

11. phosphoribosylaminoimidazolesuccinocarboxamide synthase, EC 6.3.2.6
   5-amino-1-(5-phospho-D-ribosyl)imidazole-4-carboxylate + L-aspartate + ATP => (S)-2-[5-Amino-1-(5-phospho-D-ribosyl)imidazole-4-carboxamido]succinate + ADP + proton + hydrogenphosphate  (cytosol)
   Genes: Brachyspira_aalborgi_PC390II__.RAST.CDS.1240

Genes: Brachyspira_aalborgi_PC390II__.RAST.CDS.1194, Brachyspira_aalborgi_PC390II__.RAST.CDS.1612, Brachyspira_aalborgi_PC390II__.RAST.CDS.1239, Brachyspira_aalborgi_PC390II__.RAST.CDS.1243, Brachyspira_aalborgi_PC390II__.RAST.CDS.1241, Brachyspira_aalborgi_PC390II__.RAST.CDS.1611, Brachyspira_aalborgi_PC390II__.RAST.CDS.1242, Brachyspira_aalborgi_PC390II__.RAST.CDS.1240, Brachyspira_aalborgi_PC390II__.RAST.CDS.1610

Subsystem: Purine synthesis